EMBL GEMs Leptolyngbya boryana dg5: 4 hydroxyphenylacetate catabolism
Organism: Leptolyngbya boryana dg5
4 reactions and 3 genes.
The model file names no subsystems; reactions are grouped by the subsystem or pathway that their identifiers have in BiGG, VMH, KEGG or MetaCyc, so a group may be only a fragment of its pathway.

1. 4 hydroxyphenylacetate 3 monooxygenase nadh (HPA3MO), EC 1.14.14.9
   H+ + NADH + O2 + 4-Hydroxyphenylacetate => H2O + NAD+ + 3-4-Dihydroxyphenylacetate  (cytosol)

2. 3 4 dihydroxyphenylacetate 2 3 dioxygenase (DHPDO), EC 1.13.11.15
   O2 + 3-4-Dihydroxyphenylacetate => H+ + 2-Hydroxy-5-carboxymethylmuconate-Semialdehyde  (cytosol)
   Genes: WP_017288357.1

3. 4 carboxy 2 hydroxymuconate 6 semialdehyde dehydrogenase (CMCMSAD), EC 1.2.1.60
   H2O + NAD+ + 2-Hydroxy-5-carboxymethylmuconate-Semialdehyde => 2 H+ + NADH + 5-Carboxymethyl-2-hydroxymuconate  (cytosol)
   Genes: WP_017285721.1

4. 5 carboxy 2 oxohept 3 enedioate decarboxylation (OPTCCL)
   H+ + 5-Carboxy-2-oxohept-3-enedioate => CO2 + 2-Hydroxyhepta-2-4-dienedioate  (cytosol)
   Genes: WP_017287097.1

Genes: WP_017285721.1, WP_017288357.1, WP_017287097.1